L-histidine biosynthesis in Montanilutibacter psychrotolerans

Class: Amino-acid biosynthesis. Proteins placed by automatic annotation (unreviewed entries).

Sub-pathway: L-histidine from 5-phospho-alpha-D-ribose 1-diphosphate
Step 1 of 9: ATP phosphoribosyltransferase (EC 2.4.2.17). Genes: hisG (EER27_03230, A0A3M8T5G4)
  1-(5-phospho-beta-D-ribosyl)-ATP + diphosphate = 5-phospho-alpha-D-ribose 1-diphosphate + ATP [RHEA:18473]
Step 3 of 9: phosphoribosyl-AMP cyclohydrolase (EC 3.5.4.19); phosphoribosyl-ATP diphosphatase (EC 3.6.1.31). Genes: hisI (EER27_03265, A0A3M8T433)
  1-(5-phospho-beta-D-ribosyl)-5'-AMP + H2O = 1-(5-phospho-beta-D-ribosyl)-5-[(5-phospho-beta-D-ribosylamino)methylideneamino]imidazole-4-carboxamide [RHEA:20049]
  1-(5-phospho-beta-D-ribosyl)-ATP + H2O = 1-(5-phospho-beta-D-ribosyl)-5'-AMP + diphosphate + H(+) [RHEA:22828]
Step 4 of 9: 1-(5-phosphoribosyl)-5-[(5-phosphoribosylamino)methylideneamino]imidazole-4-carboxamide isomerase (EC 5.3.1.16). Genes: hisA (EER27_03255, A0A3M8T4N8)
  1-(5-phospho-beta-D-ribosyl)-5-[(5-phospho-beta-D-ribosylamino)methylideneamino]imidazole-4-carboxamide = 5-[(5-phospho-1-deoxy-D-ribulos-1-ylimino)methylamino]-1-(5-phospho-beta-D-ribosyl)imidazole-4-carboxamide [RHEA:15469]
Step 5 of 9: imidazole glycerol-phosphate synthase (EC 4.3.2.10). Genes: hisF (EER27_03260, A0A3M8T0G2)
  5-[(5-phospho-1-deoxy-D-ribulos-1-ylimino)methylamino]-1-(5-phospho-beta-D-ribosyl)imidazole-4-carboxamide + L-glutamine = D-erythro-1-(imidazol-4-yl)glycerol 3-phosphate + 5-amino-1-(5-phospho-beta-D-ribosyl)imidazole-4-carboxamide + L-glutamate + H(+) [RHEA:24793]
Step 5 of 9: imidazole glycerol-phosphate synthase (EC 4.3.2.10); glutaminase (EC 3.5.1.2). Genes: hisH (EER27_03250, A0A3M8T090)
  5-[(5-phospho-1-deoxy-D-ribulos-1-ylimino)methylamino]-1-(5-phospho-beta-D-ribosyl)imidazole-4-carboxamide + L-glutamine = D-erythro-1-(imidazol-4-yl)glycerol 3-phosphate + 5-amino-1-(5-phospho-beta-D-ribosyl)imidazole-4-carboxamide + L-glutamate + H(+) [RHEA:24793]
  L-glutamine + H2O = L-glutamate + NH4(+) [RHEA:15889]
Step 6 of 9: imidazoleglycerol-phosphate dehydratase (EC 4.2.1.19); histidinol-phosphatase (EC 3.1.3.15). Genes: hisB (EER27_03245, A0A3M8T720)
  D-erythro-1-(imidazol-4-yl)glycerol 3-phosphate = 3-(imidazol-4-yl)-2-oxopropyl phosphate + H2O [RHEA:11040]
  L-histidinol phosphate + H2O = L-histidinol + phosphate [RHEA:14465]
Step 7 of 9: histidinol-phosphate transaminase (EC 2.6.1.9). Genes: hisC (EER27_12025, A0A3M8SPI9), hisC (EER27_03240, A0A3M8T512)
  L-histidinol phosphate + 2-oxoglutarate = 3-(imidazol-4-yl)-2-oxopropyl phosphate + L-glutamate [RHEA:23744]
Step 9 of 9: histidinol dehydrogenase (EC 1.1.1.23). Genes: hisD (EER27_03235, A0A3M8SYG5)
  L-histidinol + 2 NAD(+) + H2O = L-histidine + 2 NADH + 3 H(+) [RHEA:20641]
